L-methionine biosynthesis via salvage pathway in Vicingus serpentipes

Class: Amino-acid biosynthesis. Proteins placed by automatic annotation (unreviewed entries).

Sub-pathway: L-methionine from S-methyl-5-thio-alpha-D-ribose 1-phosphate
Step 1 of 6: S-methyl-5-thioribose-1-phosphate isomerase (EC 5.3.1.23). Genes: mtnA (FRY74_11425, A0A5C6RQC3)
  5-(methylsulfanyl)-alpha-D-ribose 1-phosphate = 5-(methylsulfanyl)-D-ribulose 1-phosphate [RHEA:19989]
